# Hs3st1
Organism: Mus musculus (translated from human by orthology)
Evidence: text mining, prediction, high-throughput screens or automatic expansion of pathway diagrams; not curated as such by hand
Identifier: O35310
Protein name: Heparan sulfate glucosamine 3-O-sulfotransferase 1

Text-mined or predicted regulation:
1. Stat1 regulates transcription of Hs3st1 [PAZAR, DoRothEA confidence D; PMID 17558387]
2. Transcription factors without a cited paper, each regulates transcription of Hs3st1: Ctcf [ENCODE-proximal, PAZAR, DoRothEA confidence D]; Egr1, Esr1, Ets1, Foxa1, Gata2, Gata3, Hnf4a, Prdm14, Sox2, Tal1, Tfap2c [PAZAR, DoRothEA confidence D]